Menaquinone biosynthesis in Thermoactinomyces daqus

Class: Quinol/quinone metabolism. Proteins placed by automatic annotation (unreviewed entries).

Sub-pathway: menaquinol from 1,4-dihydroxy-2-naphthoate
Step 2 of 2: demethylmenaquinone methyltransferase (EC 2.1.1.163). Genes: menG (H1164_09510, A0A7W1XAK3)
  a 2-demethylmenaquinol + S-adenosyl-L-methionine = a menaquinol + S-adenosyl-L-homocysteine + H(+) [RHEA:42640]

Not placed at a step:
Member: futalosine hydrolase (EC 3.2.2.26). Genes: mqnB (H1164_01215, A0A7W2AFT7)
  futalosine + H2O = dehypoxanthine futalosine + hypoxanthine [RHEA:25904]
Member: aminodeoxyfutalosine synthase (EC 2.5.1.120). Genes: mqnE (H1164_04085, A0A7W1X8K3)
  3-[(1-carboxyvinyl)-oxy]benzoate + S-adenosyl-L-methionine + H2O = 6-amino-6-deoxyfutalosine + hydrogencarbonate + L-methionine + H(+) [RHEA:33075]
Member: cyclic dehypoxanthinyl futalosine synthase (EC 1.21.98.1). Genes: mqnC (H1164_01375, A0A7W2AHC2)
  dehypoxanthine futalosine + S-adenosyl-L-methionine = cyclic dehypoxanthinylfutalosinate + 5'-deoxyadenosine + L-methionine + H(+) [RHEA:33083]
Member: 5,8-dihydroxy-2-naphthoate synthase (EC 4.1.99.29). Genes: mqnD (H1164_01210, A0A7W1X7K9)
  cyclic dehypoxanthinylfutalosinate = 1,4-dihydroxy-6-naphthoate + dihydroxyacetone [RHEA:33087]
